ammonia assimilation cycle II

Organism: Camellia sinensis
Source: TeaCyc enzyme list, placed on PMN pathways by enzyme name (computationally predicted pathway/genome database)

Reactions in order:
1. ammonium + L-glutamate + ATP => H+ + L-glutamine + ADP + phosphate (EC 6.3.1.2; GLUTAMINESYN-RXN)
   enzyme: glutamine synthetase, encoded by CSS0026308, CSS0026524, CSS0007224, CSS0007310, CSS0011691, CSS0034978, CSS0049154, CSS0015313, CSS0037306, CSS0039174, CSS0039720
2. 2-oxoglutarate + L-glutamine + 2 reduced ferredoxin [iron-sulfur] cluster + 2 H+ => 2 L-glutamate + 2 oxidized ferredoxin [iron-sulfur] cluster (EC 1.4.7.1; GLUTAMATE-SYNTHASE-FERREDOXIN-RXN)
   enzyme: glutamate synthase (ferredoxin), encoded by CSS0022197, CSS0044676, CSS0013560, CSS0039913

Genes (15): CSS0026308, CSS0026524, CSS0007224, CSS0007310, CSS0011691, CSS0034978, CSS0049154, CSS0015313, CSS0037306, CSS0039174, CSS0039720, CSS0022197, CSS0044676, CSS0013560, CSS0039913

Identifier: PWY-6964
Synonyms: GS/GOGAT pathway
Pathway class: Ammonia Assimilation
Part of: superpathway of ammonia assimilation (plants)
Evidence in the reference record: computational

Summary (from the reference record of this pathway):
The primary nitrogen assimilation routes in photosynthetic eukaryotes and prokaryotes are nitrogen fixation, nitrate assimilation, and ammonia assimilation. Ammonia is liberated by photorespiration, protein and amino acid metabolism, and the breakdown of nitrogen transport compounds. The rate of ammonia generation during photorespiration is about 10 times the rate of nitrate assimilation. The ammonia released from photorespiration is immediately re-assimilated via the ammonia assimilation cycle. The net result of this cycle is the conversion of one molecule of ammonia to one molecule of glutamate at the expense of one ATP molecule. The pathway includes two steps catalyzed by glutamine synthetase (GS) and glutamate synthase (also known as glutamine oxoglutarate aminotansferase or GOGAT), and thus is often referred to as the GS/GOGAT pathway. Two types of GOGAT are known in photosynthetic organisms - NADH-dependent, and ferredoxin-dependent. NADH-GOGAT is found in the nucleus of vascular plants, fungi, and diatoms (see ammonia assimilation cycle I). The ferredoxin-dependent enzyme is only found in Cyanobacteria and photosynthetic eukaryotes (this pathway). An NADPH-dependent version of GOGAT is found in non-photosynthetic bacteria and archaea (see ammonia assimilation cycle III).
